Cell wall biosynthesis in Campylobacter sputorum bv faecalis CCUG 20703
Subsystem of AGORA2 Campylobacter sputorum bv faecalis CCUG 20703, a genome-scale metabolic model of Campylobacter sputorum bv faecalis CCUG 20703, version 2.01. It holds 31 reactions and 18 genes.

1. glucosamine-1-phosphate N-acetyltransferase (G1PACT), EC 2.3.1.157
   Acetyl-CoA + D-Glucosamine 1-phosphate => N-Acetyl-D-glucosamine 1-phosphate + CoA + H+  (cytosol)
   Genes: CSF_RS03935 and CSF_RS03935

2. glutamine synthetase (uaaAgld) (GLNSP1), EC 6.3.1.2
   ATP + Ammonium + Undecaprenyl-diphospho-N-acetylmuramoyl-(N-acetylglucosamine)-L-alanyl-D-glutamyl-L-lysyl-D-alanyl-D-alanine => ADP + H+ + phosphate + Undecaprenyl-diphospho-N-acetylmuramoyl-(N-acetylglucosamine)-L-alanyl-D-glutaminyl-L-lysyl-D-alanyl-D-alanine  (cytosol)
   Genes: CSF_RS06380

3. Hexadecanoyl(palmitoyl)-glycerol-3-phosphate O-acyltransferase (HDG3PACT)
   Glycerol 3-phosphate + fa6coa,Iso-C16:0 CoA Isohexadecanoyl-CoA <=> 1-hexadecanoyl-sn-glycerol 3-phosphate + CoA  (cytosol)
   Genes: CSF_RS01380 and CSF_RS07720

4. phosphoglucosamine mutase (PGAMT), EC 5.4.2.10
   D-Glucosamine 1-phosphate <=> D-Glucosamine 6-phosphate  (cytosol)
   Genes: CSF_RS00990 or CSF_RS04350

5. Polyglycerol-phosphate alpha-glucosyltransferase (PGPGT)
   Prenol-45n teichoic acid + 45 UDPglucose <=> 45 H+ + Prenol-45n teichoic acid-glucose substituted + 45 UDP  (cytosol)
   Genes: CSF_RS04550 or CSF_RS04560 or CSF_RS04565

6. Stearoyl-glycerol-3-phosphate O-acyltransferase (SGAT)
   Glycerol 3-phosphate + Stearoyl-CoA (n-C18:0CoA) => 1-octadecanoyl-sn-glycerol 3-phosphate + CoA  (cytosol)
   Genes: CSF_RS01380 and CSF_RS07720

7. Tetradecanoyl-CoA(myristoyl)-glycerol-3-phosphate O-acyltransferase (TDG3PACT)
   Glycerol 3-phosphate + Tetradecanoyl-CoA (n-C14:0CoA) <=> 1-tetradecanoyl-sn-glycerol 3-phosphate + CoA  (cytosol)
   Genes: CSF_RS07720 and CSF_RS01380

8. DTDP-4-Dehydrorhamnose 3, 5-Epimerase (TDPDRE), EC 5.1.3.13
   dTDP-4-dehydro-6-deoxy-alpha-D-glucose(2-) => dTDP-4-dehydro-6-deoxy-L-mannose(2-)  (cytosol)

9. Myristoyl-lipoteichoic acid synthesis n=24 linked glucose substituted (TECA2S140)
   Myristoyllipoteichoic acid (n=24), linked, unsubstituted + 24 UDPglucose <=> 24 H+ + Myristoyllipoteichoic acid (n=24), linked, glucose substituted + 24 UDP  (cytosol)
   Genes: CSF_RS04550 or CSF_RS04560 or CSF_RS04565

10. Palmitoyl-lipoteichoic acid synthesis n=24 linked glucose substituted (TECA2S160)
   Palmitoyllipoteichoic acid (n=24), linked, unsubstituted + 24 UDPglucose <=> 24 H+ + Palmitoyllipoteichoic acid (n=24), linked, glucose substituted + 24 UDP  (cytosol)
   Genes: CSF_RS04565 or CSF_RS04550 or CSF_RS04560

11. Stearoyl-lipoteichoic acsd synthesis n=24 linked glucose substituted (TECA2S180)
   Stearoyllipoteichoic acid (n=24), linked, unsubstituted + 24 UDPglucose <=> 24 H+ + Stearoyllipoteichoic acid (n=24), linked, glucose substituted + 24 UDP  (cytosol)
   Genes: CSF_RS04550 or CSF_RS04560 or CSF_RS04565

12. Anteisopentadecanoyl-lipoteichoic acid synthesis n=24 linked glucose substituted (TECA2SAI15)
   Anteisopentadecanoyllipoteichoic acid (n=24), linked, unsubstituted + 24 UDPglucose <=> Anteisopentadecanoyllipoteichoic acid (n=24), linked, glucose substituted + 24 H+ + 24 UDP  (cytosol)
   Genes: CSF_RS04560 or CSF_RS04550 or CSF_RS04565

13. Anteisoheptadecanoyl-lipoteichoic acid synthesis n=24 linked glucose substituted (TECA2SAI17)
   Anteisoheptadecanoyllipoteichoic acid (n=24), linked, unsubstituted + 24 UDPglucose <=> Anteisoheptadecanoyllipoteichoic acid (n=24), linked, glucose substituted + 24 H+ + 24 UDP  (cytosol)
   Genes: CSF_RS04560 or CSF_RS04550 or CSF_RS04565

14. Isotetradecanoyl-lipoteichoic acid synthesis n=24 linked glucose substituted (TECA2SI14)
   Isotetradecanoyllipoteichoic acid (n=24), linked, unsubstituted + 24 UDPglucose <=> 24 H+ + Isotetradecanoyllipoteichoic acid (n=24), linked, glucose substituted + 24 UDP  (cytosol)
   Genes: CSF_RS04550 or CSF_RS04560 or CSF_RS04565

15. Isopentadecanoyl-lipoteichoic acid synthesis n=24 linked glucose substituted (TECA2SI15)
   Isopentadecanoyllipoteichoic acid (n=24), linked, unsubstituted + 24 UDPglucose <=> 24 H+ + Isopentadecanoyllipoteichoic acid (n=24), linked, glucose substituted + 24 UDP  (cytosol)
   Genes: CSF_RS04560 or CSF_RS04550 or CSF_RS04565

16. Isohexadecanoyl-lipoteichoic acid synthesis n=24 linked glucose substituted (TECA2SI16)
   Isohexadecanoyllipoteichoic acid (n=24), linked, unsubstituted + 24 UDPglucose <=> 24 H+ + Isohexadecanoyllipoteichoic acid (n=24), linked, glucose substituted + 24 UDP  (cytosol)
   Genes: CSF_RS04565 or CSF_RS04550 or CSF_RS04560

17. Isoheptadecanoyl-lipoteichoic acid synthesis n=24 linked glucose substituted (TECA2SI17)
   Isoheptadecanoyllipoteichoic acid (n=24), linked, unsubstituted + 24 UDPglucose <=> 24 H+ + Isoheptadecanoyllipoteichoic acid (n=24), linked, glucose substituted + 24 UDP  (cytosol)
   Genes: CSF_RS04550 or CSF_RS04560 or CSF_RS04565

18. UDP-N-acetylenolpyruvoylglucosamine reductase (UAPGR), EC 1.1.1.158
   H+ + NADPH + UDP-N-acetyl-3-O-(1-carboxyvinyl)-D-glucosamine => NADP+ + UDP-N-acetylmuramate  (cytosol)
   Genes: CSF_RS07850

19. UDP-N-acetylmuramoyl-L-alanine synthetase (UAMAS), EC 6.3.2.8
   L-alanine + ATP + UDP-N-acetylmuramate => ADP + H+ + phosphate + UDP-N-acetylmuramoyl-L-alanine  (cytosol)
   Genes: CSF_RS05090

20. UDP-N-acetylmuramoyl-L-alanyl-D-glutamate synthetase (UAMAGS), EC 6.3.2.9
   ATP + D-Glutamate + UDP-N-acetylmuramoyl-L-alanine => ADP + H+ + phosphate + UDP-N-acetylmuramoyl-L-alanyl-D-glutamate  (cytosol)
   Genes: CSF_RS04645

21. UDP-N-acetylmuramoyl-L-alanyl-D-glutamyl-meso-2,6-diaminopimelate synthetase (UAAGDS), EC 6.3.2.13
   meso-2,6-Diaminoheptanedioate + ATP + UDP-N-acetylmuramoyl-L-alanyl-D-glutamate => ADP + H+ + phosphate + UDP-N-acetylmuramoyl-L-alanyl-D-gamma-glutamyl-meso-2,6-diaminopimelate  (cytosol)
   Genes: CSF_RS08785

22. UDP-N-acetylmuramoyl-L-alanyl-D-glutamyl-meso-2,6-diaminopimeloyl-D-alanyl-D-alanine synthetase (UGMDDS), EC 6.3.2.15
   D-Alanyl-D-alanine + ATP + UDP-N-acetylmuramoyl-L-alanyl-D-gamma-glutamyl-meso-2,6-diaminopimelate => ADP + H+ + phosphate + UDP-N-acetylmuramoyl-L-alanyl-D-glutamyl-meso-2,6-diaminopimeloyl-D-alanyl-D-alanine  (cytosol)

23. phospho-N-acetylmuramoyl-pentapeptide-transferase (meso-2,6-diaminopimelate) (PAPPT3), EC 2.7.8.13
   Undecaprenyl phosphate + UDP-N-acetylmuramoyl-L-alanyl-D-glutamyl-meso-2,6-diaminopimeloyl-D-alanyl-D-alanine => Undecaprenyl-diphospho-N-acetylmuramoyl-L-alanyl-D-glutamyl-meso-2,6-diaminopimeloyl-D-alanyl-D-alanine + UMP  (cytosol)
   Genes: CSF_RS04640

24. UDP-N-acetylglucosamine-N-acetylmuramyl-(pentapeptide)pyrophosphoryl-undecaprenol N-acetylglucosamine transferase (UAGPT3), EC 2.4.1.227
   UDP-N-acetyl-alpha-D-glucosamine(2-) + Undecaprenyl-diphospho-N-acetylmuramoyl-L-alanyl-D-glutamyl-meso-2,6-diaminopimeloyl-D-alanyl-D-alanine => H+ + Undecaprenyl-diphospho-N-acetylmuramoyl-(N-acetylglucosamine)-L-ala-D-glu-meso-2,6-diaminopimeloyl-D-ala-D-ala + UDP  (cytosol)
   Genes: CSF_RS04395

25. glutamine synthetase (uaagmda) (GLNSP3), EC 6.3.1.2
   ATP + Ammonium + Undecaprenyl-diphospho-N-acetylmuramoyl-(N-acetylglucosamine)-L-ala-D-glu-meso-2,6-diaminopimeloyl-D-ala-D-ala => ADP + H+ + phosphate + Undecaprenyl-diphospho-N-acetylmuramoyl-(N-acetylglucosamine)-L-alanyl-D-glutaminyl-meso-2,6-diaminopimeloyl-D-alanyl-D-alanine  (cytosol)
   Genes: CSF_RS06380

26. Peptidoglycan subunit synthesis (PEPGLY)
   Peptidoglycan polymer (n-1 subunits) + H+ + Undecaprenyl-diphospho-N-acetylmuramoyl-(N-acetylglucosamine)-L-ala-D-glu-meso-2,6-diaminopimeloyl-D-ala-D-ala => Peptidoglycan polymer (n subunits) + CO2 + Undecaprenyl diphosphate  (cytosol)
   Genes: CSF_RS07745

27. undecaprenyl-diphosphatase (UDCPDP), EC 3.6.1.27
   H2O + Undecaprenyl diphosphate => H+ + phosphate + Undecaprenyl phosphate  (cytosol)
   Genes: CSF_RS03160

28. phospho-N-acetylmuramoyl-pentapeptide-transferase (gamma-glutamate) (PAPPT2), EC 2.7.8.13
   UDP-N-acetylmuramoyl-L-alanyl-gamma-D-glutamyl-L-lysyl-D-alanyl-D-alanine + Undecaprenyl phosphate => Undecaprenyl-diphospho-N-acetylmuramoyl-L-alanyl-gamma-D-glutamyl-L-lysyl-D-alanyl-D-alanine + UMP  (cytosol)
   Genes: CSF_RS04640

29. UDP-N-acetylglucosamine-N-acetylmuramyl-(pentapeptide)pyrophosphoryl-undecaprenol N-acetylglucosamine transferase (UAGPT2), EC 2.4.1.227
   Undecaprenyl-diphospho-N-acetylmuramoyl-L-alanyl-gamma-D-glutamyl-L-lysyl-D-alanyl-D-alanine + UDP-N-acetyl-alpha-D-glucosamine(2-) => H+ + Undecaprenyl-diphospho-N-acetylmuramoyl-(N-acetylglucosamine)-L-alanyl-gamma-D-glutamyl-L-lysyl-D-alanyl-D-alanine + UDP  (cytosol)
   Genes: CSF_RS04395

30. glutamine synthetase (uaaGgla) (GLNSP2), EC 6.3.1.2
   ATP + Ammonium + Undecaprenyl-diphospho-N-acetylmuramoyl-(N-acetylglucosamine)-L-alanyl-gamma-D-glutamyl-L-lysyl-D-alanyl-D-alanine => ADP + H+ + phosphate + Undecaprenyl-diphospho-N-acetylmuramoyl-(N-acetylglucosamine)-L-alanyl-D-isoglutaminyl-L-lysyl-D-alanyl-D-alanine  (cytosol)
   Genes: CSF_RS06380

31. Undecaprenyl diphosphate synthase (UDCPDPS), EC 2.5.1.31
   Farnesyl diphosphate + 8 Isopentenyl diphosphate => 8 Diphosphate + Undecaprenyl diphosphate  (cytosol)
   Genes: CSF_RS03950

Genes: CSF_RS03935, CSF_RS06380, CSF_RS01380, CSF_RS07720, CSF_RS04640, CSF_RS07745, CSF_RS00990, CSF_RS04350, CSF_RS04550, CSF_RS04560, CSF_RS04565, CSF_RS08785, CSF_RS04395, CSF_RS04645, CSF_RS05090, CSF_RS07850, CSF_RS03160, CSF_RS03950